One subsystem of EMBL GEMs Mycoplasma hyorhinis SK76, a genome-scale metabolic model of Mycoplasma hyorhinis SK76: 6 reactions.
The model file names no subsystems; reactions are grouped by the subsystem or pathway that their identifiers have in BiGG, VMH, KEGG or MetaCyc, so a group may be only a fragment of its pathway.

reaction | equation | compartment | EC | gene rule | PMID
Adenosine transport via diffusion (extracellular to periplasm) | Adenosine [extracellular space] <=> Adenosine [periplasm] | several | - | - | -
Deoxyadenosine transport via diffusion (extracellular to periplasm) | Deoxyadenosine [extracellular space] <=> Deoxyadenosine [periplasm] | several | - | - | -
Deoxycytidine transport via diffusion (extracellular to periplasm) | Deoxycytidine [extracellular space] <=> Deoxycytidine [periplasm] | several | - | - | -
Deoxyuridine transport via diffusion (extracellular to periplasm) | Deoxyuridine [extracellular space] <=> Deoxyuridine [periplasm] | several | - | - | -
Inosine transport via diffusion (extracellular to periplasm) | Inosine [extracellular space] <=> Inosine [periplasm] | several | - | - | -
Uridine transport via diffusion (extracellular to periplasm) | Uridine [extracellular space] <=> Uridine [periplasm] | several | - | - | -

Subsystem: Transport, Outer Membrane